MapMan bin: RNA biosynthesis > RNA polymerase II-dependent transcription > MEDIATOR transcription co-activator complex > middle module > MED7 component
Species: Arabidopsis thaliana
Database: MapMan bin assignment (Mercator4 X4, Ensembl Plants 39)
Identifier: 15.3.6.2.2
Parent bin: RNA biosynthesis > RNA polymerase II-dependent transcription > MEDIATOR transcription co-activator complex > middle module

Genes assigned to this bin (2):
- AT5G03500 (Mediator complex, subunit Med7)
- AT5G03220 (Mediator complex, subunit Med7)
